MapMan bin: Vesicle trafficking > post-Golgi trafficking > target membrane fusion > membrane fusion complexes > Qb-type SNARE components > membrin-group component
Species: Beta vulgaris
Database: MapMan bin assignment (PLAZA 5.0)
Identifier: 22.3.5.1.2.2
Parent bin: Vesicle trafficking > post-Golgi trafficking > target membrane fusion > membrane fusion complexes > Qb-type SNARE components

Genes assigned to this bin (1):
- EL10Ac7g17477
